CDP-diacylglycerol biosynthesis in Pontibacter akesuensis

Class: Phospholipid metabolism. Proteins placed by automatic annotation (unreviewed entries).

Sub-pathway: CDP-diacylglycerol from sn-glycerol 3-phosphate
Step 3 of 3: phosphatidate cytidylyltransferase (EC 2.7.7.41). Genes: SAMN04487941_1711 (A0A1I7HVS1)
  a 1,2-diacyl-sn-glycero-3-phosphate + CTP + H(+) = a CDP-1,2-diacyl-sn-glycerol + diphosphate [RHEA:16229]
